Protein lipoylation via endogenous pathway in Bauldia litoralis

Class: Protein modification. Proteins placed by automatic annotation (unreviewed entries).

Sub-pathway: protein N(6)-(lipoyl)lysine from octanoyl-[acyl-carrier-protein]
Step 1 of 2: lipoyl(octanoyl) transferase (EC 2.3.1.181). Genes: lipB (SAMN02982931_03214, A0A1G6D9V1)
  octanoyl-[ACP] + L-lysyl-[protein] = N(6)-octanoyl-L-lysyl-[protein] + holo-[ACP] + H(+) [RHEA:17665]
Step 2 of 2: lipoyl synthase (EC 2.8.1.8). Genes: lipA (SAMN02982931_01026, A0A1G6AZ00)
  [[Fe-S] cluster scaffold protein carrying a second [4Fe-4S](2+) cluster] + N(6)-octanoyl-L-lysyl-[protein] + 2 oxidized [2Fe-2S]-[ferredoxin] + 2 S-adenosyl-L-methionine + 4 H(+) = [[Fe-S] cluster scaffold protein] + N(6)-[(R)-dihydrolipoyl]-L-lysyl-[protein] + 4 Fe(3+) + 2 hydrogen sulfide + 2 5'-deoxyadenosine + 2 L-methionine + 2 reduced [2Fe-2S]-[ferredoxin] [RHEA:16585]
